One subsystem of 570374.3 (emmamglass/ProbioticsAndWomensHealth), a genome-scale metabolic model of Corynebacterium sanguinis: 18 reactions and 23 genes.
The model file names no subsystems; reactions are grouped by the subsystem or pathway that their identifiers have in BiGG, VMH, KEGG or MetaCyc, so a group may be only a fragment of its pathway.
Identifiers like csan:E3227_08855 are KEGG genes, often of other species, which seem to stand in for this genome's matching genes.

1. Shikimate 5-Dehydrogenase, EC 1.1.1.25, 1.1.1.282
   Shikimate + NADP <=> 3-Dehydroshikimate + NADPH + H+  (cytosol)
   Genes: csan:E3227_08855 or ptp:RCA23_c30470

2. 3-DEHYDROQUINATE-DEHYDRATASE-RXN, EC 4.2.1.10
   5-Dehydroquinate <=> H2O + 3-Dehydroshikimate  (cytosol)
   Genes: csan:E3227_08880

3. L-Arogenate hydro-lyase (decarboxylating), EC 4.2.1.51, 4.2.1.91
   Pretyrosine + H+ => H2O + CO2 + L-Phenylalanine  (cytosol)
   Genes: cun:Cul210932_2191 or pbc:CD58_13905 or csan:E3227_04725 or exm:U719_06280 or mgry:MSR1_10190

4. Dahpsyn-Rxn.N, EC 2.5.1.54, 4.1.2.15
   D-Erythrose4-phosphate + H2O + Phosphoenolpyruvate => Phosphate + DAHP  (cytosol)
   Genes: csan:E3227_07495

5. 3-Dehydroquinate-Synthase-Rxn.D, EC 4.2.3.4
   DAHP => 5-Dehydroquinate + Phosphate  (cytosol)
   Genes: csan:E3227_08875

6. ATP:shikimate 3-phosphotransferase, EC 2.7.1.71
   ATP + Shikimate <=> ADP + H+ + 3-phosphoshikimate  (cytosol)
   Genes: csan:E3227_08870

7. 3-Phosphoshikimate 1-Carboxyvinyltransferase, EC 2.5.1.19
   3-phosphoshikimate + Phosphoenolpyruvate => 5-O--1-Carboxyvinyl-3-phosphoshikimate + Phosphate  (cytosol)
   Genes: csan:E3227_01450

8. Chorismate Synthase, EC 4.2.3.5
   5-O--1-Carboxyvinyl-3-phosphoshikimate => Phosphate + Chorismate  (cytosol)
   Genes: csan:E3227_08865

9. ANS, EC 4.1.3.27
   L-Glutamine + Chorismate => Pyruvate + L-Glutamate + H+ + Anthranilate  (cytosol)
   Genes: csan:E3227_04180 or csan:E3227_04185

10. ANPRT, EC 2.4.2.18
   Anthranilate + PRPP => N-5-phosphoribosyl-anthranilate + PPi + H+  (cytosol)
   Genes: csan:E3227_04175 or daa:AKL17_1428

11. Pra Isomerase, EC 5.3.1.24
   N-5-phosphoribosyl-anthranilate <=> 1-(2-carboxyphenylamino)-1-deoxyribulose 5-phosphate  (cytosol)
   Genes: csan:E3227_04170

12. 1-(2-Carboxyphenylamino)-1-deoxy-D-ribulose-5-phosphate, EC 4.1.1.48
   1-(2-carboxyphenylamino)-1-deoxyribulose 5-phosphate + H+ => Indoleglycerol phosphate + H2O + CO2  (cytosol)
   Genes: csan:E3227_07830 or csan:E3227_04170

13. (1S,2R)-1-C-(Indol-3-Yl)Glycerol 3-Phosphate D-Glyceraldehyde-3-Phosphate-Lyase, EC 4.1.2.8, 4.2.1.20
   Indoleglycerol phosphate <=> indol + Glyceraldehyde3-phosphate  (cytosol)
   Genes: csan:E3227_04165 or csan:E3227_04160

14. L-Serine hydro-lyase (adding indoleglycerol-phosphate), EC 4.2.1.122, 4.2.1.20
   L-Serine + indol => L-Tryptophan + H2O  (cytosol)
   Genes: csan:E3227_04165 or csan:E3227_04160

15. Chorismate Pyruvate-Lyase (Amino-Accepting; Anthranilate-Forming), EC 4.1.3.27
   NH3 + Chorismate => H2O + Pyruvate + H+ + Anthranilate  (cytosol)
   Genes: csan:E3227_04180 or csan:E3227_04185

16. Chorismate Mutase, EC 5.4.99.5
   Chorismate => Prephenate  (cytosol)
   Genes: csan:E3227_00685

17. Prephenate Dehydrogenase, EC 1.3.1.12
   Prephenate + NAD => p-hydroxyphenylpyruvate + NADH + CO2  (cytosol)
   Genes: csan:E3227_03500

18. Prephenate Dehydratase, EC 4.2.1.51, 4.2.1.91
   H+ + Prephenate => H2O + CO2 + Phenylpyruvate  (cytosol)
   Genes: cun:Cul210932_2191 or pbc:CD58_13905 or csan:E3227_04725 or exm:U719_06280 or mgry:MSR1_10190

Subsystem: Phenylalanine, tyrosine and tryptophan biosynthesis